A KEGG organism pathway
Organism: Odobenus rosmarus divergens (Pacific walrus) (Eukaryotes > Animals > Mammals > Carnivora)
Projected from a reference pathway through KEGG orthologs, so not all of it need apply to this organism.

[Interactions and regulation (reference wiring, genes placed by orthology)]
CUBN binds AMN.
Cyanocobalamin/Methylcobalamin/Cobamide coenzyme binds the complex of CBLIF + CUBN.
CBLIF binds Cyanocobalamin/Methylcobalamin/Cobamide coenzyme.
CBLIF dissociates from Cyanocobalamin/Methylcobalamin/Cobamide coenzyme.
Cyanocobalamin/Methylcobalamin/Cobamide coenzyme binds MMACHC.
TCN2 binds Cyanocobalamin/Methylcobalamin/Cobamide coenzyme.
Retinol binds RBP2.

[Genes]
LRAT (101384293): lecithin retinol acyltransferase [K00678; EC 2.3.1.135]
BTD (101380238): biotinidase isoform X2 [K01435; EC 3.5.1.12]
ABCC1 (101376465): multidrug resistance-associated protein 1 [K05665; EC 7.6.2.3]
ABCD4 (101372960): ATP-binding cassette sub-family D member 4 isoform X1 [K05678; EC 7.6.2.8]
APOA1 (101382508): apolipoprotein A-I [K08757]
APOA4 (101383272): apolipoprotein A-IV [K08760]
AWAT2 (101386463): acyl-CoA wax alcohol acyltransferase 2 [K11156; EC 2.3.1.75, 2.3.1.76]
SCARB1 (101384308): scavenger receptor class B member 1 isoform X1 [K13885]
PNLIP (101374942): pancreatic triacylglycerol lipase isoform X2 [K14073; EC 3.1.1.3]
SLC5A6 (101382675): solute carrier family 5 (sodium-dependent multivitamin transporter), member 6 [K14386]
APOB (101378072): apolipoprotein B-100 [K14462]
SLC19A1 (101382475): solute carrier family 19 (folate transporter), member 1 [K14609]
101376319: solute carrier family 19 (thiamine transporter), member 2/3 [K14610]
SLC19A3 (101376613): solute carrier family 19 (thiamine transporter), member 2/3 [K14610]
SLC19A2 (101383698): solute carrier family 19 (thiamine transporter), member 2/3 [K14610]
101367376: solute carrier family 23 (nucleobase transporter), member 1 [K14611]
SLC23A1 (101385582): solute carrier family 23 (nucleobase transporter), member 1 [K14611]
SLC46A1 (101384984): MFS transporter, PCFT/HCP family, solute carrier family 46 (folate transporter), member 1 [K14613]
CBLIF (101386362): gastric intrinsic factor [K14615]
CUBN (101380928): cubilin [K14616]
LMBRD1 (101374784): LMBR1 domain-containing protein 1 [K14617]
MMACHC (101379031): methylmalonic aciduria and homocystinuria type C protein [K14618; EC 1.16.1.6, 2.5.1.151]
TCN2 (101370795): transcobalamin-2 [K14619]
SLC52A3 (101372231): riboflavin transporter 2 [K14620]
PLB1 (101374070): phospholipase B1, membrane-associated [K14621; EC 3.1.1.4, 3.1.1.5]
RBP2 (101362817): retinol binding protein 2 [K14622]
AMN (101375337): protein amnionless [K18259]

The pathway described above: Vitamin digestion and absorption - Odobenus rosmarus divergens (Pacific walrus)
KEGG pathway oro04977
Class: Organismal Systems > Digestive system

Vitamins are a diverse and chemically unrelated group of organic substances that share a common feature of being essential for normal health and well-being. They catalyze numerous biochemical reactions. Because humans and other mammals cannot synthesize these compounds (except for some synthesis of niacin), they must obtain them from exogenous sources via intestinal absorption. Vitamins are classified based on their solubility in water or fat. Most of the water-soluble vitamins are transported across the small intestinal membrane by carrier-mediated mechanisms, but vitamin B12, cobalamin, is transported by a receptor-mediated mechanism. Intestinal absorption of fat-soluble vitamins requires all of the processes needed for fat absorption. After digestion, these vitamins and the products of pancreatic hydrolysis of triglycerides (TG) are emulsified by bile salts to form mixed micelles which are taken up by intestinal enterocytes and incorporated into chylomicrons (CM). CM are then secreted into the lymphatic system, and finally moves into the plasma.
